UDP-N-acetyl-alpha-D-glucosamine biosynthesis in Folsomia candida

Class: Nucleotide-sugar biosynthesis. Proteins placed by automatic annotation (unreviewed entries).

Sub-pathway: N-acetyl-alpha-D-glucosamine 1-phosphate from alpha-D-glucosamine 6-phosphate (route I)
Step 1 of 2: glucosamine-phosphate N-acetyltransferase (EC 2.3.1.4). Genes: Fcan01_05988 (A0A226ER70)
  D-glucosamine 6-phosphate + acetyl-CoA = N-acetyl-D-glucosamine 6-phosphate + CoA + H(+) [RHEA:10292]
Step 2 of 2: phosphoacetylglucosamine mutase (EC 5.4.2.3). Genes: Fcan01_06973 (A0A226EKQ3)
  N-acetyl-alpha-D-glucosamine 1-phosphate = N-acetyl-D-glucosamine 6-phosphate [RHEA:23804]
